EMBL GEMs Salibacterium halotolerans S7, a genome-scale metabolic model of Salibacterium halotolerans S7: subsystems with one or two reactions
The model file names no subsystems; reactions are grouped by the subsystem or pathway that their identifiers have in BiGG, VMH, KEGG or MetaCyc, so a group may be only a fragment of its pathway.

- (R)-Propane-1,2-diol → H2O + Propanal in the cytosol. R Propane 1 2 diol dehydratase, no gene assigned.
- CoA + NAD+ + Propanal ⇌ H+ + NADH + Propanoyl-CoA in the cytosol. Methylmalonate-semialdehyde dehydrogenase (propanol) (EC 1.2.1.87), encoded by WP_093339034.1.
Subsystem: 1 2 Propanediol Catabolism

- ATP + 2 H+ + 2-Dehydro-D-gluconate → ADP + 6-Phospho-2-dehydro-D-gluconate in the cytosol. Dehydrogluconokinase (EC 2.7.1.13), no gene assigned.
- NADPH + 6-Phospho-2-dehydro-D-gluconate ⇌ 6-Phospho-D-gluconate + 2 H+ + NADP+ in the cytosol. Phosphogluconate 2 dehydrogenase (EC 1.1.1.43), encoded by WP_093334690.1.
Subsystem: Glycolysis

- CoA + 3-Oxoadipyl-CoA → Acetyl-CoA + Succinyl-CoA in the cytosol. 3-oxoadipyl-CoA thiolase (EC 2.3.1.174), encoded by WP_093334756.1.
Subsystem: Benzoate degradation

- 4-Aminobutanal + H2O + NADP+ → 4-Aminobutanoate + 2 H+ + NADPH in the cytosol. 4-Aminobutyraldehyde:NAD+ oxidoreductase (EC 1.2.1.3), encoded by WP_093335728.1.
Subsystem: Urea cycle and metabolism of amino groups

- 5-Carboxymethyl-2-hydroxymuconate → 5-Carboxy-2-oxohept-3-enedioate in the cytosol. 5 carboxymethyl 2 hydroxymuconate delta isomerase (EC 5.3.3.10), no gene assigned.
- 2-Hydroxyhepta-2-4-dienedioate ⇌ 2-Oxohept-3-ene-1,7-dioate in the cytosol. 2-hydroxyhepta-2,4-diene-1,7-dioate isomerase, encoded by WP_093336639.1.
Subsystem: Tyrosine metabolism

- Crotonoyl-CoA + H+ + NADH → Butanoyl-CoA + NAD+ in the cytosol. Acyl-CoA dehydrogenase (butanoyl-CoA) (EC 1.3.99.2), encoded by WP_093337448.1.
Subsystem: Fatty Acid Degradation

- O2 + 2 2-Methylbutanoyl-CoA → 2 H2O + 2 Trans-2-Methylbut-2-enoyl-CoA in the cytosol. Acyl CoA dehydrogenase  2 methylbutnoyl CoA (EC 1.3.99.2), encoded by WP_093337448.1.
- NAD+ + 3-Hydroxy-2-methylpropanoate → H+ + NADH + S Methylmalonate semialdehyde in the cytosol. 3 hydroxyacyl CoA dehydrogenase, no gene assigned.
Subsystem: Lipids

- ATP + CoA + Propionate (n-C3:0) → AMP + Propanoyl-CoA + Diphosphate in the cytosol. Acetyl-CoA synthase (propionate) (EC 6.2.1.17), encoded by WP_093338255.1.
Subsystem: Propanoate metabolism

- CoA + NAD+ + R Acetoin → Acetaldehyde + Acetyl-CoA + H+ + NADH in the cytosol. Acetoin dehydrogenase, encoded by (WP_093338256.1 and WP_093338258.1 and WP_093338260.1) or (WP_093336376.1 and WP_093337298.1 and WP_093337300.1 and WP_093337301.1).
Subsystem: Alternate Carbon, Butanediol Metabolism

- Acetyl phosphate + H2O → Acetate + H+ + Phosphate in the cytosol. Acylphosphatase (2) (EC 3.6.1.7), encoded by WP_093337831.1.
Subsystem: Pyruvate Met

- 5-amino-1-(5-phospho-D-ribosyl)imidazole + ATP + CO2 + H2O → 5-amino-1-(5-phospho-D-ribosyl)imidazole-4-carboxylate + ADP + 2 H+ + Phosphate in the cytosol. Phosphoribosylaminoimidazole carboxylase  ATP dependent, encoded by WP_093335689.1 and WP_093335899.1.
Subsystem: Purine metabolism (De novo)

- 2-Oxoglutarate + D-Alanine ⇌ D-Glutamate + Pyruvate in the cytosol. D-alanine transaminase (EC 2.6.1.21), encoded by WP_093335368.1.
Subsystem: Stickland Reaction

- Formaldehyde + H2O + NAD+ → Formate + 2 H+ + NADH in the cytosol. Aldehyde dehydrogenase  formaldehyde  NAD (EC 1.2.1.46), encoded by WP_093337272.1 or WP_093338120.1.
Subsystem: Redox Metabolism

- Allantoin [extracellular space] + H+ [extracellular space] ⇌ Allantoin [cytosol] + H+ [cytosol]. Allantoin transport in via proton symport, no gene assigned.
- ATP + IDP → ADP + ITP in the cytosol. Nucleoside diphosphate kinase  ATPIDP (EC 2.7.4.6), encoded by WP_093335962.1.
Subsystem: Purine metabolism

- 2-Demethylmenaquinone 8 + S-Adenosyl-L-methionine + H+ → S-Adenosyl-L-homocysteine + Menaquinol 8 in the cytosol. S-adenosylmethione:2-demthylmenaquinone methyltransferase (menaquinone 8), encoded by WP_093337667.1.
Subsystem: Ubiquinone Biosynthesis

- Beta-Alanine + Pyruvate ⇌ L-Alanine + Malonate semialdehyde in the cytosol. B alanine pyruvate aminotransferase (EC 2.6.1.18), no gene assigned.
Subsystem: beta-Alanine metabolism

- Betaine aldehyde + H2O + NADP+ → Glycine betaine + 2 H+ + NADPH in the cytosol. Betaine-aldehyde dehydrogenase (EC 1.2.1.8), encoded by WP_093337272.1.
- H2O + Choline sulfate → Choline + H+ + Sulfate in the cytosol. CHOLINE-SULFATASE-RXN (EC 3.1.6.6), encoded by WP_093335846.1.
Subsystem: Alternate Carbon and Nitrogen source, Amines and Polyamines Metabolism

- ATP + H2O + Cellobiose → ADP + D-Glucose 6-phosphate + D-Glucose + H+ in the cytosol. Beta-glucoside kinase, encoded by WP_093339796.1.
Subsystem: Starch and sucrose metabolism

- Dethiobiotin + 2 Sulfur → Biotin + H+ + Hydrogen sulfide in the cytosol. Biotin synthase (EC 2.8.1.6), encoded by WP_093335788.1.
Subsystem: Coenzymes and prosthetic groups

- H2O + NAD+ + Benzaldehyde → 2 H+ + NADH + Benzoate in the cytosol. Benzaldehyde dehydrogenase (EC 1.2.1.29), encoded by WP_093337272.1.
- H2O + NAD+ + 4-Hydroxybenzaldehyde → 4-Hydroxybenzoate + 2 H+ + NADH in the cytosol. VNDH 2 (EC 1.2.1.64), encoded by WP_093337272.1.
Subsystem: Aromatic Compound degradation

- 2 H2O + Cellulose (n=6 repeating units) → 3 Cellobiose in the cytosol. Celluase, no gene assigned.
Subsystem: Cellulose Metabolism

- Choline + NAD+ → Betaine aldehyde + H+ + NADH in the cytosol. Choline dehydrogenase (EC 1.1.1.1), encoded by WP_093335640.1.
- D-Alanine + H2O + O2 → Hydrogen peroxide + Ammonium + Pyruvate in the cytosol. D amino acid oxidase (EC 1.4.3.3), encoded by WP_093337480.1.
Subsystem: Other Amino Acid Metabolism

- Choline + FAD → Betaine aldehyde + FADH2 in the cytosol. Choline dehydrogenase  FAD dependent (EC 1.1.99.1), encoded by WP_093339098.1.
Subsystem: Other function

- CTP + H+ + H2O → Ammonium + UTP in the cytosol. DCTP deaminase (EC 3.5.4.13), encoded by WP_093337128.1.
- Cytosine + Alpha-D-Ribose 1-phosphate → Cytidine + Phosphate in the cytosol. Pyrimidine-nucleoside phosphorylase (cytosine) (EC 2.4.2.2), encoded by WP_093336328.1.
Subsystem: Pyrimidine metabolism

- Dihydroneopterin → Glycolaldehyde + 2 Amino 4 hydroxy 6 hydroxymethyl 7 8 dihydropteridine in the cytosol. Dihydroneopterin aldolase, encoded by WP_093338671.1.
- 4-Aminobenzoate + 2 Amino 4 hydroxy 6 hydroxymethyl 7 8 dihydropteridine → Dihydropteroate + H2O in the cytosol. Dihydropteroate synthase, encoded by WP_093338672.1.
Subsystem: Folate biosynthesis

- GTP + 3 H2O → Formate + 2 H+ + Diphosphate + 2 5 Diamino 6 hydroxy 4 5 phosphoribosylamino pyrimidine in the cytosol. GTP cyclohydrolase II, encoded by WP_093335482.1.
- H+ + H2O + 2 5 Diamino 6 hydroxy 4 5 phosphoribosylamino pyrimidine → 5-Amino-6-(5'-phosphoribosylamino)uracil + Ammonium in the cytosol. Diaminohydroxyphosphoribosylaminopyrimidine deaminase, encoded by WP_093335478.1.
Subsystem: Riboflavin metabolism

- Formate + NAD+ → CO2 + NADH in the cytosol. Formate dehydrogenase (EC 1.2.1.2), encoded by WP_093338455.1 and WP_093338479.1.
Subsystem: Methane metabolism

- O2 + Taurine + Flavin mononucleotide reduced → FMN + H+ + H2O + Sulfite + Aminoacetaldehyde in the cytosol. FMN dependent monooxygenase  taurine, no gene assigned.
- 4 H+ + 3 NADPH + Sulfite → 3 H2O + Hydrogen sulfide + 3 NADP+ in the cytosol. Sulfite reductase  NADPH2 (EC 1.8.1.2), encoded by WP_093336125.1 or WP_093336126.1.
Subsystem: Phosphate and sulfur

- 2 Flavodoxin semi oxidized + NADPH → 2 Flavodoxin reduced + H+ + NADP+ in the cytosol. Flavodoxin reductase (NADPH), no gene assigned.
Subsystem: Iron uptake and metabolism

- D-Galactarate [extracellular space] + H+ [extracellular space] ⇌ D-Galactarate [cytosol] + H+ [cytosol]. D-galactarte transport via proton symport, reversible, no gene assigned.
- D-Glucarate [extracellular space] + H+ [extracellular space] ⇌ D-Glucarate [cytosol] + H+ [cytosol]. D-glucarate transport via proton symport, reversible, no gene assigned.
Subsystem: Putative Transporters

- 5,6,7,8-Tetrahydrofolate + S Aminomethyldihydrolipoylprotein → 5,10-Methylenetetrahydrofolate + Ammonium + Dihydrolipolprotein in the cytosol. Glycine cleavage complex (EC 2.1.2.10), no gene assigned.
Subsystem: One carbon pool by folate

- 2 Reduced glutathione + Hydrogen peroxide → Oxidized glutathione + 2 H2O in the cytosol. Glutathione peridoxase (EC 1.11.1.9), encoded by WP_093338421.1.
Subsystem: Glutathione metabolism

- Potassium [cytosol] + H+ [extracellular space] → H+ [cytosol] + Potassium [extracellular space]. Potassium transport out via proton antiport, encoded by WP_093335245.1 or WP_093335246.1 or WP_093335248.1 or WP_093335249.1 or WP_093335250.1 or WP_093335251.1.
Subsystem: Channel-type facilitator

- D-Glucose 6-phosphate → 1D-myo-Inositol 1-phosphate in the cytosol. Myo Inositol 1 phosphate synthase (EC 5.5.1.4), encoded by WP_093337270.1.
Subsystem: Inositol phosphate metabolism

- CoA + Malonate semialdehyde + NAD+ → Acetyl-CoA + CO2 + NADH in the cytosol. Methylmalonate-semialdehyde dehydrogenase (malonic semialdehyde) (EC 1.2.1.27), encoded by WP_093339034.1.
Subsystem: Inositol Metabolism

- ATP + H2O → ADP + H+ + Phosphate in the cytosol. Nucleoside-triphosphatase (ATP) (EC 3.6.4.9), encoded by WP_093334992.1 or WP_093335274.1 or WP_093338681.1.
- ATP + H2O → ADP + H+ + Phosphate in the cytosol. ATP maintenance requirement (EC 3.6.1.15, 3.6.1.3, 3.6.1.5), spontaneous (no gene).
Subsystem: Biomass and maintenance functions

- ATP + Diphosphate → ADP + Inorganic triphosphate in the cytosol. Polyphosphate kinase, encoded by WP_093335307.1.
Subsystem: Respiration

- ATP + D-Ribulose → ADP + H+ + D-Ribulose 5-phosphate in the cytosol. RBK Dr (EC 2.7.1.16, 2.7.1.47), encoded by WP_093337369.1.
Subsystem: Pentose and glucuronate interconversions

- H+ [extracellular space] + D-Sorbitol [extracellular space] → H+ [cytosol] + D-Sorbitol [cytosol]. D sorbitol transport in via proton symport, no gene assigned.
Subsystem: Secondary transporters

- H+ + NADPH + Succinyl-CoA ⇌ CoA + NADP+ + Succinic semialdehyde in the cytosol. Succinyl-coA reductase (NADPH) (EC 1.2.1.76), encoded by WP_093338360.1.
Subsystem: Oxidoreduction of electron transfer metabolites

- ATP [cytosol] + H2O [cytosol] + Succinate [extracellular space] → ADP [cytosol] + H+ [cytosol] + Phosphate [cytosol] + Succinate [cytosol]. Succinate transport via ABC system, encoded by WP_093334613.1.
Subsystem: SUCC transport

- Hydrogen peroxide + Reduced thioredoxin → 2 H2O + Oxidized thioredoxin in the cytosol. Hydrogen peroxide reductase (thioredoxin) (EC 1.11.1.16), encoded by (WP_090928224.1 and WP_093336429.1) or (WP_093334880.1 and WP_093336029.1) or (WP_093334880.1 and WP_093339489.1).
Subsystem: Cofactor and Prosthetic Group Metabolism

- H2O + Thiamin → 4-Amino-5-hydroxymethyl-2-methylpyrimidine + 4-Methyl-5-(2-hydroxyethyl)-thiazole + H+ in the cytosol. Thiaminase (EC 3.5.99.2), encoded by WP_093334715.1.
Subsystem: Thiamine metabolism

- 2-Oxoglutarate + L-Tryptophan ⇌ L-Glutamate + Indolepyruvate in the cytosol. Tryptophan transaminase (EC 2.6.1.27), encoded by WP_093335880.1 or WP_093336508.1 or WP_093339787.1.
Subsystem: Tryptophan metabolism

- H2O + UDP-N-acetyl-D-glucosamine → N-Acetyl-D-mannosamine + H+ + UDP in the cytosol. UDP-N-acetyl-D-glucosamine 2-epimerase (Hydrolysis) (EC 5.1.3.7), encoded by WP_093339180.1.
Subsystem: Aminosugar metabolism